Lipoprotein biosynthesis (diacylglyceryl transfer) in Kumtagia ephedrae

Class: Protein modification. Proteins placed by automatic annotation (unreviewed entries).

Member: phosphatidylglycerol--prolipoprotein diacylglyceryl transferase (EC 2.5.1.145). Genes: lgt (C7I84_11375, A0A2P7SDK5)
  L-cysteinyl-[prolipoprotein] + a 1,2-diacyl-sn-glycero-3-phospho-(1'-sn-glycerol) = an S-1,2-diacyl-sn-glyceryl-L-cysteinyl-[prolipoprotein] + sn-glycerol 1-phosphate + H(+) [RHEA:56712]
